Organism: Sus scrofa

Inferred computationally, by protein orthology, from the curated human pathway; names of forms and residue numbers follow that pathway's proteins.

Steps, following the curated links (steps without a link are placed after those that make their inputs):

1. PXLP-SGPL1 cleaves sphingoid-1-phosphates
Reaction: S1P,SPAP -> PETA + HXAL,HD2NAL
Location: cytosol
Catalysed by: PXLP-SGPL1 [endoplasmic reticulum membrane], sphinganine-1-phosphate aldolase activity (EC 4.1.2.27)
Where:
  S1P,SPAP = any of C18-S1P, SPAP
  C18-S1P = sphingosine 1-phosphate(1-)
  SPAP = sphinganine 1-phosphate(1-)
  PETA = O-phosphoethanolamine
  HXAL,HD2NAL = any of HXAL, HD2NAL
  HXAL = hexadecanal
  HD2NAL = trans-hexadec-2-enal
  PXLP-SGPL1: with N6-pyridoxal phosphate-L-lysine at 353
PMID: 18558101, 30090628, 30635364, 11018465
Follows, from another pathway: SPHK1 phosphorylates sphingoid; SPHK2 phosphorylates sphingoid
Next: step 4, step 3, step 2

2. ALDH3B1 oxidises HXAL to PALM
Reaction: NAD + HXAL + H2O -> H+ + NADH + PALM
Location: cytosol
Catalysed by: ALDH3B1(1-465) {S-palmitoyl-L-cysteine at 463, S-geranylgeranyl-L-cysteine at 465} [plasma membrane], aldehyde dehydrogenase [NAD(P)+] activity (EC 1.2.1.5)
Where:
  PALM = hexadecanoate
PMID: 20699116, 17382292, 23721920

3. ALDH3B2 oxidises HXAL to PALM
Reaction: NAD [cytosol] + H2O [cytosol] + HXAL [lipid droplet] -> H+ [cytosol] + PALM [lipid droplet] + NADH [cytosol]
Catalysed by: Homologues of ALDH3B2 [lipid droplet], aldehyde dehydrogenase [NAD(P)+] activity (EC 1.2.1.5)
Where:
  Homologues of ALDH3B2 = any of ALDH3B1(1-385) {S-geranylgeranyl-L-cysteine at 382}, ALDH3B2 {S-geranylgeranyl-L-cysteine at 382}
PMID: 25286108, 23721920

4. ALDH3A2-1 oxidises HD2NAL to PALM
Reaction: NAD + H2O + HD2NAL -> H+ + NADH + PALM
Location: cytosol
Catalysed by: ALDH3A2-1 dimer [endoplasmic reticulum membrane], aldehyde dehydrogenase (NAD+) activity (EC 1.2.1.3)
Where:
  ALDH3A2-1 dimer = complex of 2 ALDH3A2-1
PMID: 17510064, 8528251, 9133646, 22633490, 19965611, 9829906, 11306053

5. ACER2 hydrolyzes ceramide (Golgi)
Reaction: ceramide [Golgi membrane] + H2O [cytosol] -> SPG [cytosol] + RCOO- [cytosol]
Catalysed by: ACER2 [Golgi membrane], N-acylsphingosine amidohydrolase activity (EC 3.5.1.23)
Where:
  ceramide = N-acylsphingoid
  SPG = sphingoid base(1+)
  RCOO- = fatty acid anion
PMID: 20089856, 32498325, 18619555, 31817238, 16940153, 29229990, 26286360

6. SGPP1,2 dephosphorylate sphingoid-1-phosphates
Reaction: H2O [cytosol] + S1P [cytoplasm] -> SPG [cytosol] + Pi [cytosol]
Catalysed by: SGPP [endoplasmic reticulum membrane], sphingosine-1-phosphate phosphatase activity
Where:
  S1P = sphingoid 1-phosphate(1-)
  SGPP = any of SGPP1, SGPP2
PMID: 12411432, 16782891, 12815058
Follows, from another pathway: SPHK1 phosphorylates sphingoid; SPHK2 phosphorylates sphingoid

7. ACER1 hydrolyzes ceramide (endoplasmic reticulum)
Reaction: H2O [cytosol] + ceramide [endoplasmic reticulum membrane] -> SPG [cytosol] + RCOO- [cytosol]
Catalysed by: ACER1 [endoplasmic reticulum membrane], N-acylsphingosine amidohydrolase activity (EC 3.5.1.23)
PMID: 32498325, 18619555, 31817238, 27126290, 17713573, 26286360
Follows, from another pathway: DEGS1 dehydrogenates dihydroceramide; SMPD4 hydrolyzes sphingomyelin (ER membrane)
Leads on, in another pathway, to: SPHK2 phosphorylates sphingoid; SPHK1 phosphorylates sphingoid

8. PLPP1 dephosphorylates extracellular sphingosine-1-phosphate
Reaction: H2O [extracellular region] + C18-S1P [extracellular region] -> Pi [extracellular region] + sphingosine [cytoplasm]
Catalysed by: PLPP1 [plasma membrane], sphingosine-1-phosphate phosphatase activity
PMID: 9705349, 25814022, 17379599
Follows, from another pathway: SPNS2,MFSD2B transport S1P from cytosol to extracellular region; ABCC1,ABCG2 transport C18-S1P to extracellular region

9. PLPP1,2,3 dephosphorylate cytosolic sphingosine-1-phosphate
Reaction: H2O [cytosol] + C18-S1P [cytosol] -> sphingosine [cytoplasm] + Pi [cytosol]
Catalysed by: LPP [plasma membrane], sphingosine-1-phosphate phosphatase activity
Where:
  LPP = any of PLPP1, PLPP2, PLPP3
PMID: 9705349, 25814022, 32887262
Follows, from another pathway: SPHK1 phosphorylates sphingoid; SPHK2 phosphorylates sphingoid
Leads on, in another pathway, to: SPHK2 phosphorylates sphingoid; SPHK1 phosphorylates sphingoid

10. ACER3 hydrolyzes phytoceramide
Reaction: H2O [cytosol] + phytoceramide-C16 [endoplasmic reticulum membrane] -> phytosphingosine [cytosol] + RCOO- [cytosol]
Catalysed by: ACER3:Ca2+:Zn2+ [endoplasmic reticulum membrane], N-acylsphingosine amidohydrolase activity (EC 3.5.1.23)
Where:
  phytoceramide-C16 = N-acylphytosphingosine
  ACER3:Ca2+:Zn2+ = complex of ACER3, Ca2+, Zn2+
PMID: 32498325, 18619555, 30575723, 31817238, 11356846, 26286360, 20068046
Follows, from another pathway: DEGS2 oxygenates dihydroceramide

Participating genes (12): ACER1, ACER2, ACER3, ALDH3A2, ALDH3B1, ALDH3B2, PLPP1, PLPP2, PLPP3, SGPL1, SGPP1, SGPP2

Pathway: Sphingolipid catabolism
Reactome R-SSC-9845614; GO: sphingolipid catabolic process (GO:0030149)

Parent pathway: Sphingolipid metabolism

PMID: 20919643